A KEGG organism pathway
Organism: Betta splendens (Siamese fighting fish) (Eukaryotes > Animals > Fishes > other Teleostei)
The steps and any description are KEGG's general ones. This genome's genes are matched to them by orthology.

[Reaction sequence 1 (genes listed for only part of it)]
1. Heparan sulfate <=> (GlcA)2 (GlcN)1 (GlcNAc)1 (LIdoA)1 (S)4. Heparan sulfate + H2O <=> Heparan sulfate + G13034 (R07811, EC 3.2.1.166, 3.2.1.-). Catalysed by heparanase: hpse (114866523); heparanase 2: hpse2 (114841809).
2. (GlcA)2 (GlcN)1 (GlcNAc)1 (LIdoA)1 (S)4 => (GlcA)2 (GlcN)1 (GlcNAc)1 (LIdoA)1 (S)3. G13034 + H2O <=> G13035 + Sulfate (R07812, EC 3.1.6.13). Catalysed by iduronate 2-sulfatase: ids (114864102).
3. (GlcA)2 (GlcN)1 (GlcNAc)1 (LIdoA)1 (S)3 => (GlcA)2 (GlcN)1 (GlcNAc)1 (S)3. G13035 + H2O <=> G13036 + L-Iduronic acid (R07813, EC 3.2.1.76). Catalysed by L-iduronidase: idua (114861787).
4. (GlcA)2 (GlcN)1 (GlcNAc)1 (S)3 => (GlcA)2 (GlcN)1 (GlcNAc)1 (S)2. G13036 + H2O <=> G13037 + Sulfate (R07814, EC 3.10.1.1). Catalysed by N-sulfoglucosamine sulfohydrolase: sgsh (114842869).
5. (GlcA)2 (GlcN)1 (GlcNAc)1 (S)2 => (GlcA)2 (GlcNAc)2 (S)2. Acetyl-CoA + G13037 <=> CoA + G13038 (R07815, EC 2.3.1.78). Catalysed by heparan-alpha-glucosaminide N-acetyltransferase: hgsnat (114848233), si:dkey-192p21.6 (114870727).
6. (GlcA)2 (GlcNAc)2 (S)2 => (GlcA)2 (GlcNAc)1 (S)2. G13038 + H2O <=> G13039 + N-Acetyl-D-glucosamine (R07816, EC 3.2.1.50). Catalysed by alpha-N-acetylglucosaminidase: naglu (114845405).
7. (GlcA)2 (GlcNAc)1 (S)2 => (GlcA)2 (GlcNAc)1 (S)1. Reaction R07817. No gene is listed for this step.
8. (GlcA)2 (GlcNAc)1 (S)1 => (GlcA)1 (GlcNAc)1 (S)1. G13040 + H2O <=> G09660 + D-Glucuronate (R07818, EC 3.2.1.31). Catalysed by beta-glucuronidase: gusb (114869074).
9. (GlcA)1 (GlcNAc)1 (S)1 => (GlcA)1 (GlcNAc)1. G09660 + H2O <=> G02632 + Sulfate (R07819, EC 3.1.6.14). Catalysed by N-acetylglucosamine-6-sulfatase: gnsa (114861631), gnsb (114866947).

[Reaction sequence 2 (genes listed for only part of it)]
1. Keratan sulfate => (Gal)2 (GlcNAc)2 (S)3. Reaction R07805. No gene is listed for this step.
2. (Gal)2 (GlcNAc)2 (S)3 => (Gal)2 (GlcNAc)2 (S)2. G01945 + H2O <=> G01977 + Sulfate (R07806, EC 3.1.6.4). Catalysed by N-acetylgalactosamine-6-sulfatase: galns (114852174).
3. (Gal)2 (GlcNAc)2 (S)2 => (Gal)1 (GlcNAc)2 (S)2. G01977 + H2O <=> G13073 + D-Galactose (R07807, EC 3.2.1.23). Catalysed by beta-galactosidase: glb1 (114857560).
4. (Gal)1 (GlcNAc)2 (S)2 => (Gal)1 (GlcNAc)2 (S)1. G13073 + H2O <=> G13074 + Sulfate (R07808, EC 3.1.6.14). Catalysed by N-acetylglucosamine-6-sulfatase: gnsa, gnsb.
5. (Gal)1 (GlcNAc)2 (S)1 => (Gal)1 (GlcNAc)1 (S)1. G13074 + H2O <=> G01391 + N-Acetyl-D-glucosamine (R07809, EC 3.2.1.52). Catalysed by hexosaminidase: hexa (114856783), hexb (114866616).
Alternative to steps 4-5: (Gal)1 (GlcNAc)2 (S)2 => (Gal)1 (GlcNAc)1 (S)1. G13073 + H2O <=> G01391 + N-Acetyl-D-glucosamine 6-sulfate (R07810, EC 3.2.1.52). Catalysed by hexosaminidase: hexa, hexb.

[Reaction sequence 3 (genes listed for only part of it)]
1. Dermatan sulfate => (GalNAc)2 (GlcA)1 (LIdoA)1 (S)3. Reaction R07820. No gene is listed for this step.
2. (GalNAc)2 (GlcA)1 (LIdoA)1 (S)3 => (GalNAc)2 (GlcA)1 (LIdoA)1 (S)2. G13041 + H2O <=> G13042 + Sulfate (R07821, EC 3.1.6.13). Catalysed by iduronate 2-sulfatase: ids.
3. (GalNAc)2 (GlcA)1 (LIdoA)1 (S)2 => (GalNAc)2 (GlcA)1 (S)2. G13042 + H2O <=> G12336 + L-Iduronic acid (R07822, EC 3.2.1.76). Catalysed by L-iduronidase: idua.
4. (GalNAc)2 (GlcA)1 (S)2 => (GalNAc)2 (GlcA)1 (S)1. G12336 + H2O <=> G13043 + Sulfate (R07823, EC 3.1.6.12). Catalysed by arylsulfatase B: arsb (114867453).
5. (GalNAc)2 (GlcA)1 (S)1 => DWA-2. G13043 + H2O <=> DWA-2 + N-Acetylgalactosamine (R07824, EC 3.2.1.35). Catalysed by hyaluronoglucosaminidase: hyal2a (114855424), hyal1 (114855425), hyal2b (114856167), 114857159, hyal6 (114857383), hyal4 (114857721), 114857933, si:dkey-72l14.3 (114859214).

[Further reactions]
(GalNAc)2 (GlcA)1 (S)2 => DWA-2. G12336 + H2O <=> DWA-2 + N-Acetylgalactosamine 4-sulfate (R07825, EC 3.2.1.35). Catalysed by hyaluronoglucosaminidase: hyal2a, hyal1, hyal2b, 114857159, hyal6, hyal4, 114857933, si:dkey-72l14.3.
Hyaluronic acid => (GlcA)2 (GlcNAc)2. Hyaluronic acid + H2O <=> Hyaluronic acid + G00526 (R10905, EC 3.2.1.35). Catalysed by hyaluronoglucosaminidase: hyal2a, hyal1, hyal2b, 114857159, hyal6, hyal4, 114857933, si:dkey-72l14.3.
(GlcA)2 (GlcNAc)2 => (GlcA)1 (GlcNAc)2. G00526 + H2O <=> G00711 + D-Glucuronate (R10830, EC 3.2.1.31). Catalysed by beta-glucuronidase: gusb.

The pathway described above: Glycosaminoglycan degradation - Betta splendens (Siamese fighting fish)
KEGG pathway bspl00531
Class: Metabolism > Glycan biosynthesis and metabolism

[Modules complete in this genome]
Dermatan sulfate degradation (M00076)
Chondroitin sulfate degradation (M00077)
Heparan sulfate degradation (M00078)
Keratan sulfate degradation (M00079)
